NAD(+) biosynthesis in Sulfurimonas crateris

Class: Cofactor biosynthesis. Proteins placed by automatic annotation (unreviewed entries).

Sub-pathway: deamido-NAD(+) from nicotinate D-ribonucleotide
Step 1 of 1: nicotinate-nucleotide adenylyltransferase (EC 2.7.7.18). Genes: nadD (FCU45_10750, A0A4U2Z4Z9)
  nicotinate beta-D-ribonucleotide + ATP + H(+) = deamido-NAD(+) + diphosphate [RHEA:22860]

Sub-pathway: NAD(+) from deamido-NAD(+) (ammonia route)
Step 1 of 1: NAD(+) synthase (EC 6.3.1.5). Genes: nadE (FCU45_03315, A0A4U2Z7F1)
  deamido-NAD(+) + NH4(+) + ATP = AMP + diphosphate + NAD(+) + H(+) [RHEA:21188]

Sub-pathway: iminoaspartate from L-aspartate (oxidase route)
Step 1 of 1: L-aspartate oxidase (EC 1.4.3.16). Genes: nadB (FCU45_02260, A0A4U2ZB19)
  L-aspartate + O2 = iminosuccinate + H2O2 [RHEA:25876]

Not placed at a step:
Other members. Genes: FCU45_06820 (A0A4U2Z569), nadA (FCU45_06825, A0A4U2Z8F2)
